A KEGG organism pathway
Organism: Gottschalkiaceae bacterium SANA (Prokaryotes > Bacteria > other Bacillota > unclassified Gottschalkiaceae)
Derived from the reference map by orthology, which does not show that the pathway is active here.
Only part of this genome's gene assignments is listed here.

## Reactions
L-Tyrosine <=> 3-(4-Hydroxyphenyl)pyruvate. L-Tyrosine + 2-Oxoglutarate <=> 3-(4-Hydroxyphenyl)pyruvate + L-Glutamate (R00734, EC 2.6.1.1, 2.6.1.9). Catalysed by aspartate aminotransferase: SANA_17510; histidinol-phosphate aminotransferase: hisC (SANA_26630).

Name of this pathway: Novobiocin biosynthesis - Gottschalkiaceae bacterium SANA
KEGG pathway gbx00401
Class: Metabolism > Biosynthesis of other secondary metabolites
